Organism: Brassica oleracea var. oleracea. Proteins placed by automatic annotation (unreviewed entries).

Sub-pathway: 2-oxobutanoate from L-threonine
Step 1 of 1: threonine ammonia-lyase (EC 4.3.1.19). Genes: Bo1g144210 (A0A0D3AET8), Bo3g061770 (A0A0D3BAB4), Bo5g137780 (A0A0D3CLJ2)
  L-threonine = 2-oxobutanoate + NH4(+) [RHEA:22108]

Sub-pathway: L-isoleucine from 2-oxobutanoate
Step 2 of 4: ketol-acid reductoisomerase (NADP(+)) (EC 1.1.1.86); ketol-acid reductoisomerase [NAD(P)(+)] (EC 1.1.1.383). Genes: Bo6g075940 (A0A0D3CUM7), Bo4g108320 (A0A0D3D811), Bo8g092740 (A0A0D3DU71)
  (2R)-2,3-dihydroxy-3-methylbutanoate + NADP(+) = (2S)-2-acetolactate + NADPH + H(+) [RHEA:22068]
  (2R,3R)-2,3-dihydroxy-3-methylpentanoate + NADP(+) = (S)-2-ethyl-2-hydroxy-3-oxobutanoate + NADPH + H(+) [RHEA:13493]
Step 3 of 4: dihydroxy-acid dehydratase (EC 4.2.1.9). Genes: Bo1g099920 (A0A0D3AAX8), Bo7g034340 (A0A0D3D548)
  (2R)-2,3-dihydroxy-3-methylbutanoate = 3-methyl-2-oxobutanoate + H2O [RHEA:24809]
  (2R,3R)-2,3-dihydroxy-3-methylpentanoate = (S)-3-methyl-2-oxopentanoate + H2O [RHEA:27694]

Not placed at a step:
Other members. Genes: Bo2g013020 (A0A0D3AJB9), Bo3g026450 (A0A0D3B4G7), Bo4g048460 (A0A0D3BSY2), Bo4g177560 (A0A0D3C3I5)

Pathway: L-isoleucine biosynthesis (amino-acid biosynthesis) in Brassica oleracea var. oleracea.
